Glycerol degradation via glycerol kinase pathway in Franconibacter pulveris

Class: Polyol metabolism. Proteins placed by automatic annotation (unreviewed entries).

Sub-pathway: sn-glycerol 3-phosphate from glycerol
Step 1 of 1: glycerol kinase (EC 2.7.1.30). Genes: glpK (ACH50_06530, A0A0J8VSR5)
  glycerol + ATP = sn-glycerol 3-phosphate + ADP + H(+) [RHEA:21644]
